Organism: Sorghum bicolor
Source: MapMan bin assignment (PLAZA 5.0)

Genes assigned to this bin (1):
- LOC8078010 (AP-2 complex subunit alpha-2)

MapMan bin: Vesicle trafficking > post-Golgi trafficking > clathrin coated vesicle (CCV) machinery > AP-2 cargo adaptor complex > large subunit alpha (AP2A)
Identifier: 22.3.1.3.1
Parent bin: Vesicle trafficking > post-Golgi trafficking > clathrin coated vesicle (CCV) machinery > AP-2 cargo adaptor complex
